CMP-3-deoxy-D-manno-octulosonate biosynthesis in Faucicola atlantae

Class: Nucleotide-sugar biosynthesis. Proteins placed by automatic annotation (unreviewed entries).

Sub-pathway: CMP-3-deoxy-D-manno-octulosonate from 3-deoxy-D-manno-octulosonate and CTP
Step 1 of 1: 3-deoxy-manno-octulosonate cytidylyltransferase (EC 2.7.7.38). Genes: kdsB (A9306_03100, A0A1B8QLH6)
  3-deoxy-alpha-D-manno-oct-2-ulosonate + CTP = CMP-3-deoxy-beta-D-manno-octulosonate + diphosphate [RHEA:23448]
